Glycolipid desaturation

Organism: Daucus carota
Source: Plant Reactome R-DCA-1119300

Inferred computationally, by protein orthology, from the curated rice pathway; names of forms and residue numbers follow that pathway's proteins.

Part of: Fatty acid and lipid metabolism

Steps, following the curated links (steps without a link are placed after those that make their inputs):

Step 1: 18:1-16:1-MGDG->18:2-16:1-MGDG
Equation: 18:1-16:1-MGDG => 18:2-16:1-MGDG
Compartment: cytosol
Catalysed by: Omega-6-fatty acid desaturase, omega-6 fatty acid desaturase activity
Where:
  Omega-6-fatty acid desaturase = any of Homologues of fatty acid desaturase (LOC_OS07G23410.1), LOC108223364
  Homologues of fatty acid desaturase (LOC_OS07G23410.1) = any of LOC108197230, LOC108223875, LOC108218743, LOC108222165, LOC108210933, LOC108218742, LOC108204656, LOC108220695, LOC108199375, LOC108225347, LOC108224006, LOC108211018, LOC108219326, LOC108223766, LOC108220600, LOC108193493, LOC108217440, LOC108227781, LOC108218481, LOC108218482, LOC108197256, LOC108202677, LOC108197419, LOC108198633
Next: step 2

Step 2: 18:2-16:1-MGDG->18:3-16:1-MGDG
Equation: 18:2-16:1-MGDG => 18:3-16:1-MGDG
Compartment: cytosol
Catalysed by: Omega-3 fatty acid desaturase, omega-3 fatty acid desaturase activity (EC 1.14.99)
Where:
  Omega-3 fatty acid desaturase = any of Homologues of omega-3 fatty acid desaturase (LOC_OS07G49310.1), LOC108206807
  Homologues of omega-3 fatty acid desaturase (LOC_OS07G49310.1) = any of LOC108219754, LOC108192445, LOC108210458
Next: step 3

Step 3: 18:3-16:1-MGDG->18:3-16:2-MGDG
Equation: 18:3-16:1-MGDG => 18:3-16:2-MGDG
Compartment: cytosol
Catalysed by: Omega-6-fatty acid desaturase, omega-6 fatty acid desaturase activity
Next: step 8

Step 4: 18:2-16:1-MGDG->18:2-16:2-MGDG
Equation: 18:2-16:1-MGDG => 18:2-16:2-MGDG
Compartment: cytosol
Catalysed by: Omega-6-fatty acid desaturase, omega-6 fatty acid desaturase activity
Next: step 9

Step 5: 18:1-16:1-MGDG->18:1-16:2-MGDG
Equation: 18:1-16:1-MGDG => 18:1-16:2-MGDG
Compartment: cytosol
Catalysed by: Omega-6-fatty acid desaturase, omega-6 fatty acid desaturase activity
Next: step 10, step 6

Step 6: 18:1-16:2-MGDG->18:2-16:2-MGDG
Equation: 18:1-16:2-MGDG => 18:2-16:2-MGDG
Compartment: cytosol
Catalysed by: Omega-6-fatty acid desaturase, omega-6 fatty acid desaturase activity
Next: step 9, step 7

Step 7: 18:2-16:2-MGDG->18:3-16:2-MGDG
Equation: 18:2-16:2-MGDG => 18:3-16:2-MGDG
Compartment: cytosol
Catalysed by: Omega-3 fatty acid desaturase, omega-3 fatty acid desaturase activity (EC 1.14.99)
Next: step 8

Step 8: 18:3-16:2-MGDG->18:3-16:3-MGDG
Equation: 18:3-16:2-MGDG => 18:3-16:3-MGDG
Compartment: cytosol
Catalysed by: Omega-3 fatty acid desaturase, omega-3 fatty acid desaturase activity (EC 1.14.99)

Step 9: 18:2-16:2-MGDG->18:2-16:3-MGDG
Equation: 18:2-16:2-MGDG => 18:2-16:3-MGDG
Compartment: cytosol
Catalysed by: Omega-3 fatty acid desaturase, omega-3 fatty acid desaturase activity (EC 1.14.99)
Next: step 12

Step 10: 18:1-16:2-MGDG->18:1-16:3-MGDG
Equation: 18:1-16:2-MGDG => 18:1-16:3-MGDG
Compartment: cytosol
Catalysed by: Omega-3 fatty acid desaturase, omega-3 fatty acid desaturase activity (EC 1.14.99)
Next: step 11

Step 11: 18:1-16:3-MGDG->18:2-16:3-MGDG
Equation: 18:1-16:3-MGDG => 18:2-16:3-MGDG
Compartment: cytosol
Catalysed by: Omega-6-fatty acid desaturase, omega-6 fatty acid desaturase activity
Next: step 12

Step 12: 18:2-16:3-MGDG->18:3-16:3-MGDG
Equation: 18:2-16:3-MGDG => 18:3-16:3-MGDG
Compartment: cytosol
Catalysed by: Omega-3 fatty acid desaturase, omega-3 fatty acid desaturase activity (EC 1.14.99)

Step 13: 18:1-16:0-MGDG->18:2-16:0-MGDG
Equation: 18:1-16:0-MGDG => 18:2-16:0-MGDG
Compartment: cytosol
Catalysed by: Omega-6-fatty acid desaturase, omega-6 fatty acid desaturase activity
Next: step 14

Step 14: 18:2-16:0-MGDG->18:3-16:0-MGDG
Equation: 18:2-16:0-MGDG => 18:3-16:0-MGDG
Compartment: cytosol
Catalysed by: Omega-3 fatty acid desaturase, omega-3 fatty acid desaturase activity (EC 1.14.99)

Step 15: 18:2-18:2-DGDG->18:3-18:2-DGDG
Equation: 18:2-18:2-DGDG => 18:3-18:2-DGDG
Compartment: cytosol
Catalysed by: Omega-3 fatty acid desaturase, omega-3 fatty acid desaturase activity (EC 1.14.99)
Next: step 16

Step 16: 18:3-18:2-DGDG->18:3-18:3-DGDG
Equation: 18:3-18:2-DGDG => 18:3-18:3-DGDG
Compartment: cytosol
Catalysed by: Omega-3 fatty acid desaturase, omega-3 fatty acid desaturase activity (EC 1.14.99)

Step 17: 18:2-18:2-DGDG->18:2-18:3-DGDG
Equation: 18:2-18:2-DGDG => 18:2-18:3-DGDG
Compartment: cytosol
Catalysed by: Omega-3 fatty acid desaturase, omega-3 fatty acid desaturase activity (EC 1.14.99)
Next: step 18

Step 18: 18:2-18:3-DGDG->18:3-18:3-DGDG
Equation: 18:2-18:3-DGDG => 18:3-18:3-DGDG
Compartment: cytosol
Catalysed by: Omega-3 fatty acid desaturase, omega-3 fatty acid desaturase activity (EC 1.14.99)

Step 19: 18:1-16:0-DGDG->18:2-16:0-DGDG
Equation: 18:1-16:0-DGDG => 18:2-16:0-DGDG
Compartment: cytosol
Catalysed by: Omega-6-fatty acid desaturase, omega-6 fatty acid desaturase activity
Next: step 20

Step 20: 18:2-16:0-DGDG->18:3-16:0-DGDG
Equation: 18:2-16:0-DGDG => 18:3-16:0-DGDG
Compartment: cytosol
Catalysed by: Omega-3 fatty acid desaturase, omega-3 fatty acid desaturase activity (EC 1.14.99)

Step 21: 18:2-18:2-MGDG->18:2-18:3-MGDG
Equation: 18:2-18:2-MGDG => 18:2-18:3-MGDG
Compartment: cytosol
Catalysed by: Omega-3 fatty acid desaturase, omega-3 fatty acid desaturase activity (EC 1.14.99)
Next: step 22

Step 22: 18:2-18:3-MGDG->18:3-18:3-MGDG
Equation: 18:2-18:3-MGDG => 18:3-18:3-MGDG
Compartment: cytosol
Catalysed by: Omega-3 fatty acid desaturase, omega-3 fatty acid desaturase activity (EC 1.14.99)

Step 23: 18:2-18:2-MGDG->18:3-18:2-MGDG
Equation: 18:2-18:2-MGDG => 18:3-18:2-MGDG
Compartment: cytosol
Catalysed by: Omega-3 fatty acid desaturase, omega-3 fatty acid desaturase activity (EC 1.14.99)
Next: step 24

Step 24: 18:3-18:2-MGDG->18:3-18:3-MGDG
Equation: 18:3-18:2-MGDG => 18:3-18:3-MGDG
Compartment: cytosol
Catalysed by: Omega-3 fatty acid desaturase, omega-3 fatty acid desaturase activity (EC 1.14.99)

Step 25: 16:0-18:2-DGDG->16:0-18:3-DGDG
Equation: 16:0-18:2-DGDG => 16:0-18:3-DGDG
Compartment: cytosol
Catalysed by: Omega-3 fatty acid desaturase, omega-3 fatty acid desaturase activity (EC 1.14.99)

Genes (29): LOC108192445, LOC108193493, LOC108197230, LOC108197256, LOC108197419, LOC108198633, LOC108199375, LOC108202677, LOC108204656, LOC108206807, LOC108210458, LOC108210933, LOC108211018, LOC108217440, LOC108218481, LOC108218482, LOC108218742, LOC108218743, LOC108219326, LOC108219754, LOC108220600, LOC108220695, LOC108222165, LOC108223364, LOC108223766, LOC108223875, LOC108224006, LOC108225347, LOC108227781